One subsystem of Gallimonas_merdigallinarum_corn_gapFilled_adapted (ParkinsonLab/Chicken_microbiome), a genome-scale metabolic model of Candidatus Gallimonas merdigallinarum: 3 reactions and 2 genes.

1. 2-Phospho-D-glycerate 2,3-phosphomutase, EC 5.4.2.12
   2-Phospho-D-glycerate <=> 3-Phosphoglycerate  (cytosol)
   Genes: k141_420_2046_3593
   KEGG R01518; MetaNetX MNXR102547

2. 5,10-Methylenetetrahydrofolate:glycine hydroxymethyltransferase, EC 2.1.2.1
   H2O + Glycine + 5-10-Methylenetetrahydrofolate <=> L-Serine + Tetrahydrofolate  (cytosol)
   Genes: k141_197_1232_3
   KEGG R00945; MetaNetX MNXR100142

3. 5,10-methylenetetrahydromethanopterin:glycine hydroxymethyltransferase, EC 2.1.2.1
   L-Serine + H4MPT => H2O + Glycine + 5,10-Methylenetetrahydromethanopterin  (cytosol)
   Genes: k141_197_1232_3 Closed in the default model.

Subsystem: photorespiration II